MapMan bin: Protein biosynthesis > organelle machinery > mitochondrial ribosome > large ribosomal subunit proteome > component mtRPL6
Species: Miscanthus sinensis
Database: MapMan bin assignment (PLAZA 5.0)
Identifier: 17.7.1.1.7
Parent bin: Protein biosynthesis > organelle machinery > mitochondrial ribosome > large ribosomal subunit proteome

Genes assigned to this bin (5):
Misin05G207700, Misin05G207800, Misin06G195900, Misin07G438200, Misin08G235400
